A KEGG organism pathway
Organism: Antiquaquibacter oligotrophicus (Prokaryotes > Bacteria > Actinomycetota > Antiquaquibacter)
Derived from the reference map by orthology, which does not show that the pathway is active here.

Reaction sequence 1 (genes listed for only part of it)
(1) L-Glutamate => 4-Aminobutanoate. Reaction R00261. No gene is listed for this step.
(2) 4-Aminobutanoate <=> Succinate semialdehyde. 4-Aminobutanoate + 2-Oxoglutarate <=> Succinate semialdehyde + L-Glutamate (R01648, EC 2.6.1.19). Catalysed by 4-aminobutyrate aminotransferase / (S)-3-amino-2-methylpropionate transaminase / 5-aminovalerate transaminase: gabT (LH407_02165).
(3) Succinate semialdehyde => Succinate. Succinate semialdehyde + NAD+ + H2O <=> Succinate + NADH + H+ (R00713, EC 1.2.1.16). Catalysed by succinate-semialdehyde dehydrogenase / glutarate-semialdehyde dehydrogenase: LH407_03050, LH407_08450, LH407_10205. Alternatively: Succinate semialdehyde + NADP+ + H2O <=> Succinate + NADPH + H+ (R00714, EC 1.2.1.16, 1.2.1.79). Catalysed by succinate-semialdehyde dehydrogenase / glutarate-semialdehyde dehydrogenase: LH407_03050, LH407_08450, LH407_10205.

Further reactions
- Succinate <=> Fumarate. Quinone + Succinate <=> Hydroquinone + Fumarate (R02164, EC 1.3.5.1). Catalysed by succinate dehydrogenase flavoprotein subunit: sdhA (LH407_10305); succinate dehydrogenase iron-sulfur subunit: LH407_10300; succinate dehydrogenase cytochrome b subunit: sdhC (LH407_10315); succinate dehydrogenase membrane anchor subunit: LH407_10310.
- Pyruvate => (S)-2-Acetolactate. (S)-2-Acetolactate + CO2 <=> 2 Pyruvate (R00226, EC 2.2.1.6). Catalysed by acetolactate synthase I/II/III large subunit: LH407_11180; acetolactate synthase I/III small subunit: ilvN (LH407_11185).
- (S)-2-Acetolactate => (R)-Acetoin. (S)-2-Acetolactate <=> (R)-Acetoin + CO2 (R02948, EC 4.1.1.5). Catalysed by acetolactate decarboxylase: budA (LH407_13185).
- Crotonoyl-CoA <=> (S)-3-Hydroxybutanoyl-CoA. (S)-3-Hydroxybutanoyl-CoA <=> Crotonoyl-CoA + H2O (R03026, EC 4.2.1.17). Catalysed by enoyl-CoA hydratase: LH407_11695.

Other genes on the map
- LH407_04225: alcohol dehydrogenase catalytic domain-containing protein [K28749; EC 1.1.1.389]

This pathway is Butanoate metabolism - Antiquaquibacter oligotrophicus.
KEGG pathway aog00650
Class: Metabolism > Carbohydrate metabolism
